N(7)-methylguanine-tRNA biosynthesis in Pedobacter frigidisoli

Class: tRNA modification. Proteins placed by automatic annotation (unreviewed entries).

Member: tRNA (guanine(46)-N(7))-methyltransferase (EC 2.1.1.33). Genes: trmB (EZ449_02315, A0A4R0P7B6)
  guanosine(46) in tRNA + S-adenosyl-L-methionine = N(7)-methylguanosine(46) in tRNA + S-adenosyl-L-homocysteine [RHEA:42708]
